O-Antigen repeat unit biosynthesis - Siccibacter colletis
KEGG pathway scol00542
Organism: Siccibacter colletis (Prokaryotes > Bacteria > Enterobacteria > Siccibacter)
Projected from a reference pathway through KEGG orthologs, so not all of it need apply to this organism.
Class: Metabolism > Glycan biosynthesis and metabolism

O-antigen is a repetitive glycan polymer synthesized as the most variable part in the lipopolysaccharide (LPS) biosynthesis (map00541). Structural diversity of O-antigen repeat units results from genetic diversity as summarized here for completely sequenced Escherichia coli genomes, many of which are for pathogenic strains.

## Genes
wecA (KFZ77_19075): UDP-N-acetylglucosamine--undecaprenyl-phosphate N-acetylglucosaminephosphotransferase [K02851; EC 2.7.8.33, 2.7.8.35]
